Protein lipoylation via endogenous pathway in Paraburkholderia silviterrae

Class: Protein modification. Proteins placed by automatic annotation (unreviewed entries).

Sub-pathway: protein N(6)-(lipoyl)lysine from octanoyl-[acyl-carrier-protein]
Step 1 of 2: lipoyl(octanoyl) transferase (EC 2.3.1.181). Genes: lipB (EYW47_12245, A0A4R5MBR6)
  octanoyl-[ACP] + L-lysyl-[protein] = N(6)-octanoyl-L-lysyl-[protein] + holo-[ACP] + H(+) [RHEA:17665]
Step 2 of 2: lipoyl synthase (EC 2.8.1.8). Genes: lipA (EYW47_06320, A0A4R5MEA2), lipA (EYW47_12250, A0A4V2ZZ99)
  [[Fe-S] cluster scaffold protein carrying a second [4Fe-4S](2+) cluster] + N(6)-octanoyl-L-lysyl-[protein] + 2 oxidized [2Fe-2S]-[ferredoxin] + 2 S-adenosyl-L-methionine + 4 H(+) = [[Fe-S] cluster scaffold protein] + N(6)-[(R)-dihydrolipoyl]-L-lysyl-[protein] + 4 Fe(3+) + 2 hydrogen sulfide + 2 5'-deoxyadenosine + 2 L-methionine + 2 reduced [2Fe-2S]-[ferredoxin] [RHEA:16585]
